Lipoprotein biosynthesis (diacylglyceryl transfer) in Aerococcus viridans

Class: Protein modification. Proteins placed by automatic annotation (unreviewed entries).

Member: phosphatidylglycerol--prolipoprotein diacylglyceryl transferase (EC 2.5.1.145). Genes: lgt (CJ191_04000, A0A2N6UEC4)
  L-cysteinyl-[prolipoprotein] + a 1,2-diacyl-sn-glycero-3-phospho-(1'-sn-glycerol) = an S-1,2-diacyl-sn-glyceryl-L-cysteinyl-[prolipoprotein] + sn-glycerol 1-phosphate + H(+) [RHEA:56712]
